A KEGG organism pathway
Organism: Haemophilus pittmaniae (Prokaryotes > Bacteria > other Gammaproteobacteria > Haemophilus)
Derived from the reference map by orthology, which does not show that the pathway is active here.

[Reaction sequence 1]
1. 5-Phospho-alpha-D-ribose 1-diphosphate + L-Glutamine => 5-Phosphoribosylamine. 5-Phosphoribosylamine + Diphosphate + L-Glutamate <=> L-Glutamine + 5-Phospho-alpha-D-ribose 1-diphosphate + H2O (R01072, EC 2.4.2.14). Catalysed by amidophosphoribosyltransferase: purF (NCTC13334_01477).
2. 5-Phosphoribosylamine => 5'-Phosphoribosylglycinamide. ATP + 5-Phosphoribosylamine + Glycine <=> ADP + Orthophosphate + 5'-Phosphoribosylglycinamide (R04144, EC 6.3.4.13). Catalysed by phosphoribosylamine---glycine ligase: purD (NCTC13334_00065).
3. 5'-Phosphoribosylglycinamide => 5'-Phosphoribosyl-N-formylglycinamide. 10-Formyltetrahydrofolate + 5'-Phosphoribosylglycinamide <=> Tetrahydrofolate + 5'-Phosphoribosyl-N-formylglycinamide (R04325, EC 2.1.2.2). Catalysed by phosphoribosylglycinamide formyltransferase 1: purN (NCTC13334_00225). Alternatively: Formate + ATP + 5'-Phosphoribosylglycinamide <=> ADP + Orthophosphate + 5'-Phosphoribosyl-N-formylglycinamide (R06974, EC 6.3.1.21). Catalysed by phosphoribosylglycinamide formyltransferase 2: purT (NCTC13334_00685).
4. 5'-Phosphoribosyl-N-formylglycinamide => 2-(Formamido)-N1-(5'-phosphoribosyl)acetamidine. ATP + 5'-Phosphoribosyl-N-formylglycinamide + L-Glutamine + H2O <=> ADP + Orthophosphate + 2-(Formamido)-N1-(5'-phosphoribosyl)acetamidine + L-Glutamate (R04463, EC 6.3.5.3). Catalysed by phosphoribosylformylglycinamidine synthase: purL (NCTC13334_00004).
5. 2-(Formamido)-N1-(5'-phosphoribosyl)acetamidine => Aminoimidazole ribotide. ATP + 2-(Formamido)-N1-(5'-phosphoribosyl)acetamidine <=> ADP + Orthophosphate + Aminoimidazole ribotide (R04208, EC 6.3.3.1). Catalysed by phosphoribosylformylglycinamidine cyclo-ligase: purM (NCTC13334_01368).
6. Aminoimidazole ribotide => 5-Carboxyamino-1-(5-phospho-D-ribosyl)imidazole. ATP + Aminoimidazole ribotide + HCO3- <=> ADP + Orthophosphate + 5-Carboxyamino-1-(5-phospho-D-ribosyl)imidazole (R07404, EC 6.3.4.18). Catalysed by 5-(carboxyamino)imidazole ribonucleotide synthase: purK (NCTC13334_01612).
7. 5-Carboxyamino-1-(5-phospho-D-ribosyl)imidazole <=> 1-(5-Phospho-D-ribosyl)-5-amino-4-imidazolecarboxylate (R07405, EC 5.4.99.18). Catalysed by 5-(carboxyamino)imidazole ribonucleotide mutase: purE (NCTC13334_01613).
8. 1-(5-Phospho-D-ribosyl)-5-amino-4-imidazolecarboxylate <=> 1-(5'-Phosphoribosyl)-5-amino-4-(N-succinocarboxamide)-imidazole. ATP + 1-(5-Phospho-D-ribosyl)-5-amino-4-imidazolecarboxylate + L-Aspartate <=> ADP + Orthophosphate + 1-(5'-Phosphoribosyl)-5-amino-4-(N-succinocarboxamide)-imidazole (R04591, EC 6.3.2.6). Catalysed by phosphoribosylaminoimidazole-succinocarboxamide synthase: hemH_2 (NCTC13334_02050).
9. 1-(5'-Phosphoribosyl)-5-amino-4-(N-succinocarboxamide)-imidazole <=> 1-(5'-Phosphoribosyl)-5-amino-4-imidazolecarboxamide. 1-(5'-Phosphoribosyl)-5-amino-4-(N-succinocarboxamide)-imidazole <=> Fumarate + 1-(5'-Phosphoribosyl)-5-amino-4-imidazolecarboxamide (R04559, EC 4.3.2.2). Catalysed by adenylosuccinate lyase: purB (NCTC13334_00018).
10. 1-(5'-Phosphoribosyl)-5-amino-4-imidazolecarboxamide => 1-(5'-Phosphoribosyl)-5-formamido-4-imidazolecarboxamide. 10-Formyltetrahydrofolate + 1-(5'-Phosphoribosyl)-5-amino-4-imidazolecarboxamide <=> Tetrahydrofolate + 1-(5'-Phosphoribosyl)-5-formamido-4-imidazolecarboxamide (R04560, EC 2.1.2.3). Catalysed by phosphoribosylaminoimidazolecarboxamide formyltransferase / IMP cyclohydrolase: purH (NCTC13334_00066).
11. 1-(5'-Phosphoribosyl)-5-formamido-4-imidazolecarboxamide <=> IMP. IMP + H2O <=> 1-(5'-Phosphoribosyl)-5-formamido-4-imidazolecarboxamide (R01127, EC 3.5.4.10). Catalysed by phosphoribosylaminoimidazolecarboxamide formyltransferase / IMP cyclohydrolase: purH.

[Reaction sequence 2]
1. IMP => Xanthosine 5'-phosphate. IMP + NAD+ + H2O <=> Xanthosine 5'-phosphate + NADH + H+ (R01130, EC 1.1.1.205). Catalysed by IMP dehydrogenase: guaB (NCTC13334_01486).
2. Xanthosine 5'-phosphate => GMP. ATP + Xanthosine 5'-phosphate + Ammonia <=> AMP + Diphosphate + GMP (R01230, EC 6.3.5.2). Catalysed by GMP synthase (glutamine-hydrolysing): NCTC13334_00042, guaA (NCTC13334_01487). Alternatively: ATP + Xanthosine 5'-phosphate + L-Glutamine + H2O <=> AMP + Diphosphate + GMP + L-Glutamate (R01231, EC 6.3.5.2). Catalysed by GMP synthase (glutamine-hydrolysing): NCTC13334_00042, guaA.
3. GMP <=> GDP. ATP + GMP <=> ADP + GDP (R00332, EC 2.7.4.8). Catalysed by guanylate kinase: gmk (NCTC13334_02047).
4. GDP <=> GTP. ATP + GDP <=> ADP + GTP (R00330, EC 2.7.4.6). Catalysed by nucleoside-diphosphate kinase: ndk (NCTC13334_01002).

[Reaction sequence 3]
1. IMP => N6-(1,2-Dicarboxyethyl)-AMP. GTP + IMP + L-Aspartate <=> GDP + Orthophosphate + N6-(1,2-Dicarboxyethyl)-AMP (R01135, EC 6.3.4.4). Catalysed by adenylosuccinate synthase: purA (NCTC13334_01436).
2. N6-(1,2-Dicarboxyethyl)-AMP => AMP. N6-(1,2-Dicarboxyethyl)-AMP <=> Fumarate + AMP (R01083, EC 4.3.2.2). Catalysed by adenylosuccinate lyase: purB.
3. AMP <=> ADP. ATP + AMP <=> 2 ADP (R00127, EC 2.7.4.3). Catalysed by adenylate kinase: adk (NCTC13334_01384).
4. ADP <=> ATP. ATP + NDP <=> ADP + Nucleoside triphosphate (R00331, EC 2.7.4.6). Catalysed by nucleoside-diphosphate kinase: ndk.

[Reaction sequence 4]
1. ADP => dADP. dADP + Thioredoxin disulfide + H2O <=> Thioredoxin + ADP (R02017, EC 1.17.4.1). Catalysed by ribonucleoside-diphosphate reductase alpha chain: nrdA (NCTC13334_01758); ribonucleoside-diphosphate reductase beta chain: nrdB (NCTC13334_01760).
2. dADP <=> dATP. ATP + dADP <=> ADP + dATP (R01137, EC 2.7.4.6). Catalysed by nucleoside-diphosphate kinase: ndk.
3. New starting compound: GDP => dGDP. dGDP + Thioredoxin disulfide + H2O <=> GDP + Thioredoxin (R02019, EC 1.17.4.1). Catalysed by ribonucleoside-diphosphate reductase alpha chain: nrdA; ribonucleoside-diphosphate reductase beta chain: nrdB.
4. dGDP <=> dGTP. ATP + dGDP <=> ADP + dGTP (R01857, EC 2.7.4.6). Catalysed by nucleoside-diphosphate kinase: ndk.
5. New starting compound: CDP => dCDP. dCDP + Thioredoxin disulfide + H2O <=> Thioredoxin + CDP (R02024, EC 1.17.4.1). Catalysed by ribonucleoside-diphosphate reductase alpha chain: nrdA; ribonucleoside-diphosphate reductase beta chain: nrdB.
6. dCDP => dCTP. ATP + dCDP <=> ADP + dCTP (R02326, EC 2.7.4.6). Catalysed by nucleoside-diphosphate kinase: ndk.
7. New starting compound: UDP => dUDP. dUDP + Thioredoxin disulfide + H2O <=> Thioredoxin + UDP (R02018, EC 1.17.4.1). Catalysed by ribonucleoside-diphosphate reductase alpha chain: nrdA; ribonucleoside-diphosphate reductase beta chain: nrdB.
8. dUDP => dUTP. ATP + dUDP <=> ADP + dUTP (R02331, EC 2.7.4.6). Catalysed by nucleoside-diphosphate kinase: ndk.

[Reaction sequence 5 (genes listed for only part of it)]
1. AMP => IMP. Reaction R00181. No gene is listed for this step.
2. IMP => Inosine. IMP + H2O <=> Inosine + Orthophosphate (R01126, EC 3.1.3.5). Catalysed by 5'/3'-nucleotidase: surE (NCTC13334_00295); 5'-nucleotidase / UDP-sugar diphosphatase: ushA (NCTC13334_01206).
3. From the substrate of step 1: AMP => Adenosine. AMP + H2O <=> Adenosine + Orthophosphate (R00183, EC 3.1.3.5). Catalysed by 5'/3'-nucleotidase: surE; 5'-nucleotidase / UDP-sugar diphosphatase: ushA.
4. Adenosine => Inosine. Adenosine + H2O <=> Inosine + Ammonia (R01560, EC 3.5.4.4). Catalysed by purine-nucleoside/S-methyl-5'-thioadenosine phosphorylase / adenosine deaminase: trmU (NCTC13334_00974).
5. Inosine <=> Hypoxanthine. Inosine + Orthophosphate <=> Hypoxanthine + alpha-D-Ribose 1-phosphate (R01863, EC 2.4.2.1). Catalysed by purine-nucleoside phosphorylase: deoD (NCTC13334_00361); purine-nucleoside/S-methyl-5'-thioadenosine phosphorylase / adenosine deaminase: trmU.
6. Hypoxanthine => Xanthine. Reaction R01768 or R01769. No gene is listed for this step.
7. Xanthine => Urate. Reaction R02103 or R02107. No gene is listed for this step.

[Reaction sequence 6 (genes listed for only part of it)]
1. GMP => Guanosine. GMP + H2O <=> Guanosine + Orthophosphate (R01227, EC 3.1.3.5). Catalysed by 5'/3'-nucleotidase: surE; 5'-nucleotidase / UDP-sugar diphosphatase: ushA.
2. Guanosine <=> Guanine. Guanosine + Orthophosphate <=> Guanine + alpha-D-Ribose 1-phosphate (R02147, EC 2.4.2.1). Catalysed by purine-nucleoside phosphorylase: deoD; purine-nucleoside/S-methyl-5'-thioadenosine phosphorylase / adenosine deaminase: trmU.
3. Guanine => Xanthine. Reaction R01676. No gene is listed for this step.
4. Xanthine => Urate. Reaction R02103 or R02107. No gene is listed for this step.

[Further reactions]
- D-Ribose 5-phosphate => 5-Phospho-alpha-D-ribose 1-diphosphate. ATP + D-Ribose 5-phosphate <=> AMP + 5-Phospho-alpha-D-ribose 1-diphosphate (R01049, EC 2.7.6.1). Catalysed by ribose-phosphate pyrophosphokinase: prsA (NCTC13334_01518).
- 1-(5'-Phosphoribosyl)-5-amino-4-imidazolecarboxamide <=> 5-Amino-4-imidazolecarboxyamide. 1-(5'-Phosphoribosyl)-5-amino-4-imidazolecarboxamide + Diphosphate <=> 5-Amino-4-imidazolecarboxyamide + 5-Phospho-alpha-D-ribose 1-diphosphate (R04378, EC 2.4.2.7). Catalysed by adenine phosphoribosyltransferase: apt (NCTC13334_01388).
- AMP => Adenine. AMP + H2O <=> Adenine + D-Ribose 5-phosphate (R00182, EC 3.2.2.4). Catalysed by pyrimidine/purine-5'-nucleotide nucleosidase: ygdH (NCTC13334_01564).
- Hypoxanthine => IMP. IMP + Diphosphate <=> Hypoxanthine + 5-Phospho-alpha-D-ribose 1-diphosphate (R01132, EC 2.4.2.8). Catalysed by hypoxanthine phosphoribosyltransferase: hpt (NCTC13334_01296).
- Adenine <=> Deoxyadenosine. Deoxyadenosine + Orthophosphate <=> Adenine + 2-Deoxy-D-ribose 1-phosphate (R02557, EC 2.4.2.1). Catalysed by purine-nucleoside phosphorylase: deoD.
- dAMP <=> dADP. ATP + dAMP <=> ADP + dADP (R01547, EC 2.7.4.3). Catalysed by adenylate kinase: adk.
- dAMP <=> Deoxyadenosine. dAMP + H2O <=> Deoxyadenosine + Orthophosphate (R02088, EC 3.1.3.5, 3.1.3.89). Catalysed by 5'/3'-nucleotidase: surE; 5'-deoxynucleotidase: yfbR (NCTC13334_01255); 5'-nucleotidase / UDP-sugar diphosphatase: ushA.
- Deoxyinosine <=> Hypoxanthine. Deoxyinosine + Orthophosphate <=> Hypoxanthine + 2-Deoxy-D-ribose 1-phosphate (R02748, EC 2.4.2.1). Catalysed by purine-nucleoside phosphorylase: deoD.
- AMP <=> Adenine. AMP + Diphosphate <=> Adenine + 5-Phospho-alpha-D-ribose 1-diphosphate (R00190, EC 2.4.2.7). Catalysed by adenine phosphoribosyltransferase: apt.
- Adenosine <=> Adenine. Adenosine + Orthophosphate <=> Adenine + alpha-D-Ribose 1-phosphate (R01561, EC 2.4.2.1). Catalysed by purine-nucleoside phosphorylase: deoD; purine-nucleoside/S-methyl-5'-thioadenosine phosphorylase / adenosine deaminase: trmU.
- Xanthine => Xanthosine 5'-phosphate. Xanthosine 5'-phosphate + Diphosphate <=> Xanthine + 5-Phospho-alpha-D-ribose 1-diphosphate (R02142, EC 2.4.2.22, 2.4.2.8). Catalysed by hypoxanthine phosphoribosyltransferase: hpt; xanthine phosphoribosyltransferase: gpt (NCTC13334_00501).
- Xanthosine 5'-phosphate => Xanthosine. Xanthosine 5'-phosphate + H2O <=> Xanthosine + Orthophosphate (R02719, EC 3.1.3.5). Catalysed by 5'/3'-nucleotidase: surE; 5'-nucleotidase / UDP-sugar diphosphatase: ushA.
- Xanthosine <=> Xanthine. Xanthosine + Orthophosphate <=> Xanthine + alpha-D-Ribose 1-phosphate (R02297, EC 2.4.2.1). Catalysed by purine-nucleoside phosphorylase: deoD.
- Carbamoyl phosphate => HCO3- + Ammonia. ATP + Ammonia + HCO3- <=> ADP + Carbamoyl phosphate + H2O (R00150, EC 2.7.2.2). Catalysed by carbamate kinase: arcC1 (NCTC13334_00794).
- P1,P4-Bis(5'-adenosyl)tetraphosphate => ADP. P1,P4-Bis(5'-adenosyl)tetraphosphate + H2O <=> 2 ADP (R00125, EC 3.6.1.41). Catalysed by bis(5'-nucleosyl)-tetraphosphatase (symmetrical): apaH (NCTC13334_00263).
- ATP => AMP. ATP + H2O <=> AMP + Diphosphate (R00087, EC 3.6.1.9). Catalysed by nucleoside triphosphate diphosphatase: mazG (NCTC13334_00467).
- ATP => 3',5'-Cyclic AMP. ATP <=> 3',5'-Cyclic AMP + Diphosphate (R00089, EC 4.6.1.1). Catalysed by adenylate cyclase, class 1: NCTC13334_00858.
- 3',5'-Cyclic AMP => AMP. 3',5'-Cyclic AMP + H2O <=> AMP (R00191, EC 3.1.4.53). Catalysed by 3',5'-cyclic-AMP phosphodiesterase: cpdA (NCTC13334_01179).
- ATP => dATP. ATP + Formate <=> dATP + CO2 + H2O (R11634, EC 1.1.98.6). Catalysed by ribonucleoside-triphosphate reductase (formate): nrdD (NCTC13334_01424).
- Guanine => GMP. GMP + Diphosphate <=> Guanine + 5-Phospho-alpha-D-ribose 1-diphosphate (R01229, EC 2.4.2.22, 2.4.2.8). Catalysed by hypoxanthine phosphoribosyltransferase: hpt; xanthine phosphoribosyltransferase: gpt.
- dGTP => dGMP. dGTP + H2O <=> dGMP + Diphosphate (R01855, EC 3.6.1.-). Catalysed by XTP/dITP diphosphohydrolase: NCTC13334_00348.
- dGMP <=> Deoxyguanosine. dGMP + H2O <=> Deoxyguanosine + Orthophosphate (R01968, EC 3.1.3.5, 3.1.3.89). Catalysed by 5'/3'-nucleotidase: surE; 5'-deoxynucleotidase: yfbR; 5'-nucleotidase / UDP-sugar diphosphatase: ushA.
- dGMP <=> dGDP. ATP + dGMP <=> ADP + dGDP (R02090, EC 2.7.4.8). Catalysed by guanylate kinase: gmk.
- N6-Succino-2-amino-2'-deoxyadenylate => dZMP. N6-Succino-2-amino-2'-deoxyadenylate <=> dZMP + Fumarate (R12851, EC 4.3.2.2). Catalysed by adenylosuccinate lyase: purB.
- dZMP => dZDP. dZMP + ATP <=> dZDP + ADP (R12852, EC 2.7.4.8). Catalysed by guanylate kinase: gmk.
- dZDP => dZTP. dZDP + ATP <=> dZTP + ADP (R12853, EC 2.7.4.6). Catalysed by nucleoside-diphosphate kinase: ndk.
- Deoxyguanosine <=> Guanine. Deoxyguanosine + Orthophosphate <=> Guanine + 2-Deoxy-D-ribose 1-phosphate (R01969, EC 2.4.2.1). Catalysed by purine-nucleoside phosphorylase: deoD.
- dGTP => Deoxyguanosine. dGTP + H2O <=> Deoxyguanosine + Triphosphate (R01856, EC 3.1.5.1). Catalysed by dGTPase: dgt (NCTC13334_01572).
- GTP => GMP. GTP + H2O <=> GMP + Diphosphate (R00426, EC 3.6.1.9). Catalysed by nucleoside triphosphate diphosphatase: mazG.
- GTP => Guanosine 3'-diphosphate 5'-triphosphate. ATP + GTP <=> AMP + Guanosine 3'-diphosphate 5'-triphosphate (R00429, EC 2.7.6.5). Catalysed by GTP pyrophosphokinase: relA (NCTC13334_00300); GTP diphosphokinase / guanosine-3',5'-bis(diphosphate) 3'-diphosphatase: spoT (NCTC13334_02045).
- Guanosine 3'-diphosphate 5'-triphosphate <=> Guanosine 3',5'-bis(diphosphate). Guanosine 3'-diphosphate 5'-triphosphate + H2O <=> Guanosine 3',5'-bis(diphosphate) + Orthophosphate (R03409, EC 3.6.1.11, 3.6.1.40). Catalysed by exopolyphosphatase / guanosine-5'-triphosphate,3'-diphosphate pyrophosphatase: ppx (NCTC13334_00481).
- Guanosine 3',5'-bis(diphosphate) <=> GDP. Guanosine 3',5'-bis(diphosphate) + H2O <=> GDP + Diphosphate (R00336, EC 3.1.7.2). Catalysed by GTP diphosphokinase / guanosine-3',5'-bis(diphosphate) 3'-diphosphatase: spoT.
- GTP => 3',5'-Cyclic GMP. GTP <=> 3',5'-Cyclic GMP + Diphosphate (R00434, EC 4.6.1.1). Catalysed by adenylate cyclase, class 1: NCTC13334_00858.
- GTP => dGTP. GTP + Formate <=> dGTP + CO2 + H2O (R11633, EC 1.1.98.6). Catalysed by ribonucleoside-triphosphate reductase (formate): nrdD.
- IDP <=> ITP. ATP + IDP <=> ADP + ITP (R00722, EC 2.7.4.6). Catalysed by nucleoside-diphosphate kinase: ndk.
- ITP => IMP. ITP + H2O <=> IMP + Diphosphate (R00720, EC 3.6.1.66). Catalysed by XTP/dITP diphosphohydrolase: NCTC13334_00348; nucleoside triphosphate diphosphatase: mazG.
- ADP-ribose => D-Ribose 5-phosphate. ADP-ribose + H2O <=> AMP + D-Ribose 5-phosphate (R01054, EC 3.6.1.13, 3.6.1.-). Catalysed by ADP-ribose diphosphatase: nudF (NCTC13334_01178); ADP compounds hydrolase: nudE (NCTC13334_00774).
- XTP => Xanthosine 5'-phosphate. XTP + H2O <=> Xanthosine 5'-phosphate + Diphosphate (R02720, EC 3.6.1.66). Catalysed by XTP/dITP diphosphohydrolase: NCTC13334_00348.
- dIDP <=> dITP. ATP + dIDP <=> ADP + dITP (R03530, EC 2.7.4.6). Catalysed by nucleoside-diphosphate kinase: ndk.
- dITP => 2'-Deoxyinosine 5'-phosphate. dITP + H2O <=> 2'-Deoxyinosine 5'-phosphate + Diphosphate (R03531, EC 3.6.1.66). Catalysed by XTP/dITP diphosphohydrolase: NCTC13334_00348.
- 2',3'-Cyclic AMP => 3'-AMP. 2',3'-Cyclic AMP + H2O <=> 3'-AMP (R03537, EC 3.1.4.16). Catalysed by 2',3'-cyclic-nucleotide 2'-phosphodiesterase / 3'-nucleotidase: cpdB (NCTC13334_00690).
- 3'-AMP => Adenosine. 3'-AMP + H2O <=> Adenosine + Orthophosphate (R01562, EC 3.1.3.6). Catalysed by 2',3'-cyclic-nucleotide 2'-phosphodiesterase / 3'-nucleotidase: cpdB; 5'/3'-nucleotidase: surE.
- 2',3'-Cyclic GMP => Guanosine 3'-phosphate. 2',3'-Cyclic GMP + H2O <=> Guanosine 3'-phosphate (R05135, EC 3.1.4.16). Catalysed by 2',3'-cyclic-nucleotide 2'-phosphodiesterase / 3'-nucleotidase: cpdB.
- Guanosine 3'-phosphate => Guanosine. Guanosine 3'-phosphate + H2O <=> Guanosine + Orthophosphate (R02148, EC 3.1.3.6). Catalysed by 2',3'-cyclic-nucleotide 2'-phosphodiesterase / 3'-nucleotidase: cpdB; 5'/3'-nucleotidase: surE.
- Sulfate => Adenylyl sulfate. ATP + Sulfate <=> Diphosphate + Adenylyl sulfate (R00529, EC 2.7.7.4). Catalysed by sulfate adenylyltransferase subunit 1: tuf_3 (NCTC13334_01946); sulfate adenylyltransferase subunit 2: cysD (NCTC13334_01947).

This pathway is Purine metabolism - Haemophilus pittmaniae.
KEGG pathway hpit00230
Class: Metabolism > Nucleotide metabolism

[Modules complete in this genome]
- De novo purine biosynthesis, PRPP + glutamine => IMP (M00048)
- Adenine ribonucleotide biosynthesis, IMP => ADP,ATP (M00049)
- Guanine ribonucleotide biosynthesis, IMP => GDP,GTP (M00050)
- Deoxyribonucleotide biosynthesis, ADP/GDP/CDP/UDP => dATP/dGTP/dCTP/dUTP (M00053)
- PRPP biosynthesis, ribose-5P => PRPP (M00005)
